AGORA2 Plesiomonas shigelloides GN7: Arginine and proline metabolism
Organism: Plesiomonas shigelloides GN7
19 reactions and 20 genes.
Reactions are grouped by the subsystem they have in other AGORA2 strains.

- 5-Deoxyadenosine + H2O → 5-deoxyribose + Adenine in the cytoplasm. 5-deoxyadenosine nuclosidase, no gene assigned.
- N-acetyl-L-glutamate(2-) + ATP → N-acetyl-L-gamma-glutamyl phosphate(3-) + ADP in the cytoplasm. acetylglutamate kinase (EC 2.7.2.8), encoded by Plesiomonas_shigelloides_GN7__.RAST.CDS.3395.
- N(2)-acetyl-L-ornithine + 2-Oxoglutarate ⇌ 2-acetamido-5-oxopentanoate + L-glutamate in the cytoplasm. acetylornithine transaminase (EC 2.6.1.11), encoded by Plesiomonas_shigelloides_GN7__.RAST.CDS.1377 or Plesiomonas_shigelloides_GN7__.RAST.CDS.3456.
- ATP + L-glutamate → ADP + L-Glutamate 5-phosphate in the cytoplasm. glutamate 5-kinase (EC 2.7.2.11), encoded by Plesiomonas_shigelloides_GN7__.RAST.CDS.426.
- L-Glutamate 5-phosphate + H+ + NADPH ⇌ L-Glutamate 5-semialdehyde + NADP+ + phosphate in the cytoplasm. Glutamate-5-semialdehyde dehydrogenase, reversible (EC 1.2.1.41), encoded by Plesiomonas_shigelloides_GN7__.RAST.CDS.427.
- L-arginine + H2O → L-citrulline + Ammonium in the cytoplasm. Arginine deiminase (EC 3.5.3.6), encoded by Plesiomonas_shigelloides_GN7__.RAST.CDS.2180.
- L-arginine + H+ → agmatinium(2+) + CO2 in the cytoplasm. arginine decarboxylase (EC 4.1.1.19), encoded by Plesiomonas_shigelloides_GN7__.RAST.CDS.2434 or Plesiomonas_shigelloides_GN7__.RAST.CDS.1073.
- agmatinium(2+) + H2O → Putrescine + Urea in the cytoplasm. agmatinase (EC 3.5.3.11), encoded by Plesiomonas_shigelloides_GN7__.RAST.CDS.1074.
- L-arginine + Succinyl-CoA → CoA + H+ + N2-Succinyl-L-arginine in the cytoplasm. Arginine succinyltransferase (EC 2.3.1.109), encoded by Plesiomonas_shigelloides_GN7__.RAST.CDS.1378.
- 2 H2O + 2 H+ + N2-Succinyl-L-arginine → CO2 + 2 Ammonium + N2-Succinyl-L-ornithine in the cytoplasm. Succinylarginine dihydrolase (EC 2.6.1.69), encoded by Plesiomonas_shigelloides_GN7__.RAST.CDS.2372.
- 2-Oxoglutarate + erythro-4-hydroxy-L-glutamate(1-) → 4-hydroxy-2-oxoglutarate(2-) + L-glutamate in the cytoplasm. L-Erythro-4-Hydroxyglutamate:2-Oxoglutarate Aminotransferase (EC 2.6.1.1), encoded by Plesiomonas_shigelloides_GN7__.RAST.CDS.704 or Plesiomonas_shigelloides_GN7__.RAST.CDS.160.
- 4-hydroxy-2-oxoglutarate(2-) ⇌ glyoxylate + Pyruvate in the cytoplasm. 2-dehydro-3-deoxy-phosphogluconate aldolase (EC 4.1.2.14), encoded by (Plesiomonas_shigelloides_GN7__.RAST.CDS.3235 or Plesiomonas_shigelloides_GN7__.RAST.CDS.202) and (Plesiomonas_shigelloides_GN7__.RAST.CDS.3235 or Plesiomonas_shigelloides_GN7__.RAST.CDS.202).
- 5-Methylthioadenosine + H2O → 5-Methylthio-D-ribose + Adenine in the cytoplasm. methylthioadenosine nucleosidase (EC 3.2.2.16), encoded by Plesiomonas_shigelloides_GN7__.RAST.CDS.940 and Plesiomonas_shigelloides_GN7__.RAST.CDS.940.
- NADP+ + L-proline ⇌ 1-Pyrroline-5-carboxylate + 2 H+ + NADPH in the cytoplasm. L-ProlineNADP+ 5-oxidoreductase (EC 1.5.1.2), encoded by Plesiomonas_shigelloides_GN7__.RAST.CDS.1057.
- NAD+ + L-proline → 1-Pyrroline-5-carboxylate + 2 H+ + NADH in the cytoplasm. L-ProlineNAD+ 5-Oxidoreductase (EC 1.5.1.2, 1.5.99.8), encoded by Plesiomonas_shigelloides_GN7__.RAST.CDS.1057.
- FAD + L-proline → 1-Pyrroline-5-carboxylate + FADH2 + H+ in the cytoplasm. Proline Dehydrogenase (EC 1.5.-.-, 1.5.99.8), encoded by Plesiomonas_shigelloides_GN7__.RAST.CDS.3053.
- trans-4-hydroxy-L-proline + FAD ⇌ L-1-Pyrroline-3-hydroxy-5-carboxylate + FADH2 + H+ in the cytoplasm. Proline dehydrogenase (trans-4-Hydroxy-L-proline) (EC 1.5.99.8), encoded by Plesiomonas_shigelloides_GN7__.RAST.CDS.3053.
- H2O + NAD+ + N2-Succinyl-L-glutamate 5-semialdehyde → 2 H+ + NADH + N2-Succinyl-L-glutamate in the cytoplasm. Succinylglutamic semialdehyde dehydrogenase (EC 1.2.1.71), encoded by Plesiomonas_shigelloides_GN7__.RAST.CDS.1379.
- H2O + N2-Succinyl-L-glutamate → L-glutamate + Succinate in the cytoplasm. Succinylglutamate desuccinylase (EC 3.5.1.96), encoded by Plesiomonas_shigelloides_GN7__.RAST.CDS.2055.

Genes: Plesiomonas_shigelloides_GN7__.RAST.CDS.3395, Plesiomonas_shigelloides_GN7__.RAST.CDS.1377, Plesiomonas_shigelloides_GN7__.RAST.CDS.3456, Plesiomonas_shigelloides_GN7__.RAST.CDS.1074, Plesiomonas_shigelloides_GN7__.RAST.CDS.2180, Plesiomonas_shigelloides_GN7__.RAST.CDS.2434, Plesiomonas_shigelloides_GN7__.RAST.CDS.1073, Plesiomonas_shigelloides_GN7__.RAST.CDS.1378, Plesiomonas_shigelloides_GN7__.RAST.CDS.3235, Plesiomonas_shigelloides_GN7__.RAST.CDS.202, Plesiomonas_shigelloides_GN7__.RAST.CDS.704, Plesiomonas_shigelloides_GN7__.RAST.CDS.160, Plesiomonas_shigelloides_GN7__.RAST.CDS.427, Plesiomonas_shigelloides_GN7__.RAST.CDS.426, Plesiomonas_shigelloides_GN7__.RAST.CDS.940, Plesiomonas_shigelloides_GN7__.RAST.CDS.1057, Plesiomonas_shigelloides_GN7__.RAST.CDS.3053, Plesiomonas_shigelloides_GN7__.RAST.CDS.2372, Plesiomonas_shigelloides_GN7__.RAST.CDS.2055, Plesiomonas_shigelloides_GN7__.RAST.CDS.1379